One subsystem of AGORA2 Cellulomonas massiliensis MGYG HGUT 01416, a genome-scale metabolic model of Cellulomonas massiliensis MGYG HGUT 01416, version 2.01: 19 reactions and 14 genes.

reaction | equation | compartment | EC | gene rule | PMID
4-amino-4-deoxychorismate synthase | chorismate + L-glutamine → 4-amino-4-deoxychorismate + L-glutamate | cytosol | 2.6.1.85 | Cellulomonas_massiliensis_MGYG_HGUT_01416__.RAST.CDS.833 or Cellulomonas_massiliensis_MGYG_HGUT_01416__.RAST.CDS.833 or Cellulomonas_massiliensis_MGYG_HGUT_01416__.RAST.CDS.2325 | -
4-aminobenzoate synthase | 4-amino-4-deoxychorismate → 4-Aminobenzoate + H+ + Pyruvate | cytosol | 4.1.3.38 | Cellulomonas_massiliensis_MGYG_HGUT_01416__.RAST.CDS.2326 | -
dihydropteroate synthase | 2-Amino-4-hydroxy-6-hydroxymethyl-7,8-dihydropteridine + 4-Aminobenzoate → Dihydropteroate + H2O | cytosol | 2.5.1.15 | Cellulomonas_massiliensis_MGYG_HGUT_01416__.RAST.CDS.1184 | -
dihydrofolate synthase | ATP + Dihydropteroate + L-glutamate → ADP + 7,8-Dihydrofolate + H+ + phosphate | cytosol | 6.3.2.12 | Cellulomonas_massiliensis_MGYG_HGUT_01416__.RAST.CDS.2859 and Cellulomonas_massiliensis_MGYG_HGUT_01416__.RAST.CDS.2859 | -
dihydrofolate reductase | 7,8-Dihydrofolate + NADP+ ⇌ Folate + NADPH | cytosol | 1.5.1.3 | Cellulomonas_massiliensis_MGYG_HGUT_01416__.RAST.CDS.2603 or Cellulomonas_massiliensis_MGYG_HGUT_01416__.RAST.CDS.2784 | -
Dihydrofolate Reductase | 7,8-Dihydrofolate + H+ + NADPH ⇌ NADP+ + 5,6,7,8-Tetrahydrofolate | cytosol | 1.5.1.3 | Cellulomonas_massiliensis_MGYG_HGUT_01416__.RAST.CDS.2603 or Cellulomonas_massiliensis_MGYG_HGUT_01416__.RAST.CDS.2784 | -
TetrahydrofolateL-glutamate gamma-ligase (ADP-forming) | ATP + L-glutamate + 5,6,7,8-Tetrahydrofolate → ADP + H+ + phosphate + Tetrahydrofolyl-[Glu](2) | cytosol | 6.3.2.17 | Cellulomonas_massiliensis_MGYG_HGUT_01416__.RAST.CDS.2859 and Cellulomonas_massiliensis_MGYG_HGUT_01416__.RAST.CDS.2859 | -
dihydropteroate synthase | 2-Amino-4-hydroxy-6-hydroxymethyl-7,8-dihydropteridine diphosphate + 4-Aminobenzoate → Dihydropteroate + Diphosphate | cytosol | 2.5.1.15 | Cellulomonas_massiliensis_MGYG_HGUT_01416__.RAST.CDS.1184 | -
Folylpolyglutamate Synthetase (10Fthf) | 10-Formyltetrahydrofolate + ATP + 4 L-glutamate → 10-formyltetrahydrofolate-[Glu](5) + ADP + 3 H2O + H+ + phosphate | cytosol | 6.3.2.17 | Cellulomonas_massiliensis_MGYG_HGUT_01416__.RAST.CDS.2859 and Cellulomonas_massiliensis_MGYG_HGUT_01416__.RAST.CDS.2859 | -
alkaline phosphatase (Dihydroneopterin) | 7,8-dihydroneopterin 3-triphosphate(4-) + 3 H2O → Dihydroneopterin + 2 H+ + 3 phosphate | cytosol | 3.1.3.1 | Cellulomonas_massiliensis_MGYG_HGUT_01416__.RAST.CDS.3027 or Cellulomonas_massiliensis_MGYG_HGUT_01416__.RAST.CDS.1256 | -
5-Formethyltetrahydrofolate Cyclo-Ligase | 5-formyltetrahydrofolate(2-) + ATP → ADP + 5,10-Methenyltetrahydrofolate + phosphate | cytosol | 6.3.3.2 | Cellulomonas_massiliensis_MGYG_HGUT_01416__.RAST.CDS.261 | -
Methenyltetrahydrofolate Cyclohydrolase | H2O + 5,10-Methenyltetrahydrofolate ⇌ 10-Formyltetrahydrofolate + H+ | cytosol | 3.5.4.9 | Cellulomonas_massiliensis_MGYG_HGUT_01416__.RAST.CDS.1712 and Cellulomonas_massiliensis_MGYG_HGUT_01416__.RAST.CDS.1712 | -
formyltetrahydrofolate deformylase | 10-Formyltetrahydrofolate + H2O → Formate + H+ + 5,6,7,8-Tetrahydrofolate | cytosol | 3.5.1.10 | Cellulomonas_massiliensis_MGYG_HGUT_01416__.RAST.CDS.1708 | -
Methylenetetrahydrofolate Dehydrogenase (NADP) | 5,10-Methylenetetrahydrofolate + NADP+ ⇌ 5,10-Methenyltetrahydrofolate + NADPH | cytosol | 1.5.1.5 | Cellulomonas_massiliensis_MGYG_HGUT_01416__.RAST.CDS.1712 and Cellulomonas_massiliensis_MGYG_HGUT_01416__.RAST.CDS.1712 | -
methylenetetrahydrofolate reductase NADPH2 | 5-Methyltetrahydrofolate + NADP+ ⇌ 2 H+ + 5,10-Methylenetetrahydrofolate + NADPH | cytosol | 1.5.1.20 | Cellulomonas_massiliensis_MGYG_HGUT_01416__.RAST.CDS.918 | -
GTP 7, 8-8, 9-Dihydrolase | GTP + H2O → Formamidopyrimidine nucleoside triphosphate | cytosol | 3.5.4.16 | Cellulomonas_massiliensis_MGYG_HGUT_01416__.RAST.CDS.1183 | -
Formamidopyrimidine Nucleoside Triphosphate 7, 8-8, 9-Dihydrolase | Formamidopyrimidine nucleoside triphosphate + H2O → 2,5-Diaminopyrimidine nucleoside triphosphate + Formate + H+ | cytosol | 3.5.4.16 | Cellulomonas_massiliensis_MGYG_HGUT_01416__.RAST.CDS.1183 | -
GTP 7, 8-8, 9-Dihydrolase | 2,5-Diaminopyrimidine nucleoside triphosphate → 2,5-Diamino-6-(5-triphosphoryl-3,4-trihydroxy-2-oxopentyl)- amino-4-oxopyrimidine | cytosol | 3.5.4.16 | Cellulomonas_massiliensis_MGYG_HGUT_01416__.RAST.CDS.1183 | -
2-Amino-4-Hydroxy-6- (Erythro-1, 2, 3-Trihydroxypropyl) Dihydropteridine Triphosphate 7, 8-8, 9-Dihydrolase | 7,8-dihydroneopterin 3-triphosphate(4-) + H2O → 2,5-Diamino-6-(5-triphosphoryl-3,4-trihydroxy-2-oxopentyl)- amino-4-oxopyrimidine | cytosol | 3.5.4.16 | Cellulomonas_massiliensis_MGYG_HGUT_01416__.RAST.CDS.1183 | -

Subsystem: Folate metabolism